One subsystem of EMBL GEMs Bacillus tuaregi Marseille P2489, a genome-scale metabolic model of Bacillus tuaregi Marseille P2489: 17 reactions and 9 genes.
The model file names no subsystems; reactions are grouped by the subsystem or pathway that their identifiers have in BiGG, VMH, KEGG or MetaCyc, so a group may be only a fragment of its pathway.

- O2 + Catechol -> 2-Hydroxymuconate semialdehyde in the cytosol. Catechol 2 3 dioxygenase (EC 1.13.11.2), encoded by WP_071393380.1.
- H2O + NAD+ + 2-Hydroxymuconate semialdehyde -> 3 H+ + NADH + 2-Hydroxymuconate in the cytosol. 2 Hydroxymuconate semialdehyde (EC 1.2.1.85), encoded by WP_071395180.1.
- 2-Hydroxymuconate <-> 4-oxalocrotonate in the cytosol. 4 oxalocrotonate tautomerase (EC 5.3.2.6), encoded by WP_071395178.1.
- H+ + 4-oxalocrotonate -> CO2 + 2-Oxopent-4-enoate in the cytosol. 4 oxalocrotonate decarboxylase, encoded by WP_071394021.1.
- H2O + 2-Hydroxymuconate semialdehyde -> Formate + 2 H+ + 2-Oxopent-4-enoate in the cytosol. 2 hydroxymuconic semi aldehyde (EC 3.7.1.9), encoded by WP_071394310.1.
- H+ + NADH + O2 + P-methyltoluene -> H2O + NAD+ + 4-methylbenzyl alcohol in the cytosol. Toluene monooxygenase  pWW0 (EC 1.14.13.-), no gene assigned.
- NAD+ + 4-methylbenzyl alcohol -> H+ + NADH + P-methylbenzaldehyde in the cytosol. Benzyl alcohol dehydrogenase (EC 1.1.1.90), no gene assigned.
- H2O + NAD+ + P-methylbenzaldehyde -> 2 H+ + NADH + P-toluate in the cytosol. Benzaldehyde dehydrogenase (EC 1.2.1.28, 1.2.1.3, 1.2.1.7), no gene assigned.
- H+ + NADH + O2 + P-toluate -> NAD+ + Cis-1,2-Dihydroxy-4-methylcyclohexa-3,5-diene-1-carboxylate in the cytosol. Benzoate 1 2 dioxygenase (EC 1.14.12.-), encoded by WP_071394114.1 and WP_071394917.1.
- NAD+ + Cis-1,2-Dihydroxy-4-methylcyclohexa-3,5-diene-1-carboxylate -> CO2 + NADH + 4-Methylcatechol in the cytosol. 1 2 dihydrodihydroxybenzoate dehydrogenase (EC 1.3.1.67), no gene assigned.
- O2 + 4-Methylcatechol -> H+ + 2-Hydroxy-5-methyl-cis,cis-muconic semialdehyde in the cytosol. Catechol 2 3 dioxygenase (EC 1.13.11.2), encoded by WP_071393380.1.
- H2O + NAD+ + 2-Hydroxy-5-methyl-cis,cis-muconic semialdehyde -> 2 H+ + NADH + 2-Hydroxy-5-methyl-cis,cis-muconate in the cytosol. 2 Hydroxymuconate semialdehyde (EC 1.2.1.85), encoded by WP_071395180.1.
- 2-Hydroxy-5-methyl-cis,cis-muconate <-> 2-oxo-5-methyl-cis-muconate in the cytosol. 4 oxalocrotonate tautomerase  pXylene (EC 5.3.2.6), encoded by WP_071395178.1.
- H+ + 2-oxo-5-methyl-cis-muconate -> CO2 + 2-Hydroxy-cis-hex-2,4-dienoate in the cytosol. 4 oxalocrotonate decarboxylase p xylene (EC 4.1.1.77), encoded by WP_071394021.1.
- H2O + 2-Hydroxy-cis-hex-2,4-dienoate -> 4-Hydroxy-2-oxohexanoic acid in the cytosol. 2 oxopent 4 enoate hydratase p xylene (EC 4.2.1.132), encoded by WP_071395179.1.
- 4-Hydroxy-2-oxohexanoic acid -> Propanal + Pyruvate in the cytosol. 4-hydroxy-2-oxopentanoate aldolase(p-xylene) (EC 4.1.3.43), encoded by WP_071396199.1.
- H2O + 2-Hydroxy-5-methyl-cis,cis-muconic semialdehyde -> Formate + H+ + 2-Hydroxy-cis-hex-2,4-dienoate in the cytosol. 2 hydroxymuconic semi aldehyde  p xylene (EC 3.7.1.9), encoded by WP_071394310.1.

Genes: WP_071393380.1, WP_071394021.1, WP_071395178.1, WP_071395180.1, WP_071394310.1, WP_071396199.1, WP_071395179.1, WP_071394114.1, WP_071394917.1

Subsystem: Aromatic Compounds Degradation, Toluene Pathway